L-lysine biosynthesis via AAA pathway in Shimia litoralis

Class: Amino-acid biosynthesis. Proteins placed by automatic annotation (unreviewed entries).

Sub-pathway: L-lysine from L-alpha-aminoadipate (fungal route)
Step 3 of 3: saccharopine dehydrogenase (NAD(+), L-lysine-forming) (EC 1.5.1.7). Genes: FAP39_03310 (A0A4U7N8F0)
  L-saccharopine + NAD(+) + H2O = L-lysine + 2-oxoglutarate + NADH + H(+) [RHEA:12440]
